Lipoprotein biosynthesis (signal peptide cleavage) in Hyphomonas oceanitis SCH89

Class: Protein modification. Proteins placed by automatic annotation (unreviewed entries).

Other members. Genes: lspA (HOC_03218, A0A059GBK8)
